EMBL GEMs Acinetobacter rudis DSM 24031: Folate Metabolism
Organism: Acinetobacter rudis DSM 24031
11 reactions and 8 genes.
The model file names no subsystems; reactions are grouped by the subsystem or pathway that their identifiers have in BiGG, VMH, KEGG or MetaCyc, so a group may be only a fragment of its pathway.

reaction | equation | compartment | EC | gene rule | PMID
GCALDD: Glycolaldehyde dehydrogenase | Glycolaldehyde + H2O + NAD+ => Glycolate + 2 H+ + NADH | cytosol | 1.2.1.21 | WP_016655087.1 | -
HPPK: 2-amino-4-hydroxy-6-hydroxymethyldihydropteridine diphosphokinase | ATP + 2 Amino 4 hydroxy 6 hydroxymethyl 7 8 dihydropteridine => AMP + H+ + 2 Amino 4 hydroxy 6 hydroxymethyl 7 8 dihydropteridine diphosphate | cytosol | - | - | -
FOLD3: Dihydropteroate synthase | 4-Aminobenzoate + 2 Amino 4 hydroxy 6 hydroxymethyl 7 8 dihydropteridine diphosphate => Dihydropteroate + Diphosphate | cytosol | 2.5.1.15 | WP_016655336.1 | -
MTHFD: Methylenetetrahydrofolate dehydrogenase (NADP) | 5,10-Methylenetetrahydrofolate + NADP+ <=> 5,10-Methenyltetrahydrofolate + NADPH | cytosol | 1.5.1.5 | WP_016655338.1 | -
MTHFC: Methenyltetrahydrofolate cyclohydrolase | H2O + 5,10-Methenyltetrahydrofolate <=> 10-Formyltetrahydrofolate + H+ | cytosol | 3.5.4.9 | WP_016655338.1 | -
FTHFD: Formyltetrahydrofolate deformylase | 10-Formyltetrahydrofolate + H2O => Formate + H+ + 5,6,7,8-Tetrahydrofolate | cytosol | 3.5.1.10 | WP_016654918.1 | -
THFAT: Tetrahydrofolate aminomethyltransferase | H2O + 5,10-Methenyltetrahydrofolate => 5-Formyltetrahydrofolate + H+ | cytosol | 2.1.2.10 | WP_016655199.1 | -
FOMETRi: Aminomethyltransferase | 5-Formyltetrahydrofolate + H+ => H2O + 5,10-Methenyltetrahydrofolate | cytosol | 2.1.2.10 | WP_016655287.1 | -
MTHFR3: 5 10 methylenetetrahydrofolatereductase  NADPH | 2 H+ + 5,10-Methylenetetrahydrofolate + NADPH => 5-Methyltetrahydrofolate + NADP+ | cytosol | 1.5.1.20 | WP_016655444.1 | -
DHFOR2: Dihydrofolate reductase | 7,8-Dihydrofolate + NADP+ <=> NADPH + Folate | cytosol | - | WP_016654928.1 | -
FOLR2: Folate reductase | NADPH + Folate => 7,8-Dihydrofolate + NADP+ | cytosol | 1.5.1.3 | WP_016654928.1 | -

Genes: WP_016654928.1, WP_016655336.1, WP_016655287.1, WP_016654918.1, WP_016655087.1, WP_016655338.1, WP_016655444.1, WP_016655199.1